Chloroalkane and chloroalkene degradation - Hymenobacter canadensis
KEGG pathway hcw00625
Organism: Hymenobacter canadensis (Prokaryotes > Bacteria > Bacteroidota > Hymenobacter)
Derived from the reference map by orthology, which does not show that the pathway is active here.
Class: Metabolism > Xenobiotics biodegradation and metabolism

[Reactions]
- Formaldehyde => Formate. Formaldehyde + NAD+ + H2O <=> Formate + NADH + H+ (R00604, EC 1.2.1.46). Catalysed by glutathione-independent formaldehyde dehydrogenase: fdhA (O3303_04855).
- Chloroacetaldehyde => Chloroacetic acid. Chloroacetaldehyde + NAD+ + H2O <=> Chloroacetic acid + NADH + H+ (R05286, EC 1.2.1.3). Catalysed by aldehyde dehydrogenase (NAD+): O3303_13325.
- Chloroacetic acid => Glycolate. Chloroacetic acid + H2O <=> Glycolate + Hydrochloric acid (R05287, EC 3.8.1.2). Catalysed by 2-haloacid dehalogenase: O3303_03525.
- trans-3-Chloroallyl aldehyde => trans-3-Chloroacrylic acid. trans-3-Chloroallyl aldehyde + H2O <=> trans-3-Chloroacrylic acid + 2 H+ (R05237, EC 1.2.1.3). Catalysed by aldehyde dehydrogenase (NAD+): O3303_13325.
- cis-3-Chloroallyl aldehyde => cis-3-Chloroacrylic acid. cis-3-Chloroallyl aldehyde + H2O <=> cis-3-Chloroacrylic acid + 2 H+ (R05238, EC 1.2.1.3). Catalysed by aldehyde dehydrogenase (NAD+): O3303_13325.
